Organism: Physcomitrium patens
Source: MapMan bin assignment (PLAZA 5.0)

Component (2):
- LOC112280420 (eukaryotic translation initiation factor 2 subunit alpha homolog)
- LOC112289344 (eukaryotic translation initiation factor 2 subunit alpha homolog)

Component (3):
LOC112278435, LOC112282382, LOC112283288

Component (1):
- LOC112284873 (uncharacterized LOC112284873)

MapMan bin: Protein biosynthesis > translation initiation > Pre-Initiation Complex (PIC) module > eIF2 Met-tRNA binding factor activity > eIF2 Met-tRNA binding factor complex
Identifier: 17.4.1.2.1
Parent bin: Protein biosynthesis > translation initiation > Pre-Initiation Complex (PIC) module > eIF2 Met-tRNA binding factor activity
Child terms with annotated genes: Protein biosynthesis > translation initiation > Pre-Initiation Complex (PIC) module > eIF2 Met-tRNA binding factor activity > eIF2 Met-tRNA binding factor complex > component eIF2-alpha (2); Protein biosynthesis > translation initiation > Pre-Initiation Complex (PIC) module > eIF2 Met-tRNA binding factor activity > eIF2 Met-tRNA binding factor complex > component eIF2-beta (3); Protein biosynthesis > translation initiation > Pre-Initiation Complex (PIC) module > eIF2 Met-tRNA binding factor activity > eIF2 Met-tRNA binding factor complex > component eIF2-gamma (1)
